Organism: Candidatus Afipia apatlaquensis. Proteins placed by automatic annotation (unreviewed entries).

Member: 7,8-didemethyl-8-hydroxy-5-deazariboflavin synthase (EC 4.3.1.32). Genes: cofG (G4V63_08445, A0A7C9REA8)
  5-amino-5-(4-hydroxybenzyl)-6-(D-ribitylimino)-5,6-dihydrouracil + S-adenosyl-L-methionine = 7,8-didemethyl-8-hydroxy-5-deazariboflavin + 5'-deoxyadenosine + L-methionine + NH4(+) + H(+) [RHEA:55204]

Pathway: coenzyme F0 biosynthesis (cofactor biosynthesis) in Candidatus Afipia apatlaquensis.
